Homologous recombination - Tabrizicola piscis
KEGG pathway taw03440
Organism: Tabrizicola piscis (Prokaryotes > Bacteria > Alphaproteobacteria > Tabrizicola)
Derived from the reference map by orthology, which does not show that the pathway is active here.
Class: Genetic Information Processing > Replication and repair

Homologous recombination (HR) is essential for the accurate repair of DNA double-strand breaks (DSBs), potentially lethal lesions. HR takes place in the late S-G2 phase of the cell cycle and involves the generation of a single-stranded region of DNA, followed by strand invasion, formation of a Holliday junction, DNA synthesis using the intact strand as a template, branch migration and resolution. It is investigated that RecA/Rad51 family proteins play a central role. The breast cancer susceptibility protein Brca2 and the RecQ helicase BLM (Bloom syndrome mutated) are tumor suppressors that maintain genome integrity, at least in part, through HR.

Genes:
  recJ (EI545_05695): single-stranded-DNA-specific exonuclease RecJ [K07462; EC 3.1.-.-]
  ssb (EI545_01265): single-stranded DNA-binding protein [K03111]
  ssb (EI545_20885): single-stranded DNA-binding protein [K03111]
  recF (EI545_11870): DNA replication/repair protein RecF [K03629]
  recO (EI545_08295): DNA repair protein RecO [K03584]
  recR (EI545_08785): recombination protein RecR [K06187]
  recA (EI545_01710): recombinase RecA [K03553]
  polA (EI545_14240): DNA polymerase I [K02335; EC 2.7.7.7]
  ruvA (EI545_05980): Holliday junction branch migration protein RuvA [K03550]
  ruvB (EI545_05975): Holliday junction branch migration DNA helicase RuvB [K03551; EC 5.6.2.4]
  ruvC (EI545_05985): crossover junction endodeoxyribonuclease RuvC [K01159; EC 3.1.21.10]
  recG (EI545_01145): ATP-dependent DNA helicase RecG [K03655; EC 5.6.2.4]
  EI545_13110: DNA polymerase III subunit alpha [K02337; EC 2.7.7.7]
  EI545_11865: DNA polymerase III subunit beta [K02338; EC 2.7.7.7]
  EI545_08770: DNA polymerase III subunit gamma/tau [K02343; EC 2.7.7.7]
  EI545_09730: DNA polymerase III subunit delta [K02340; EC 2.7.7.7]
  EI545_02395: DNA polymerase III subunit delta' [K02341; EC 2.7.7.7]
  EI545_07520: DNA polymerase III subunit epsilon [K02342; EC 2.7.7.7]
  EI545_10780: DNA polymerase III subunit epsilon [K02342; EC 2.7.7.7]
  EI545_00130: DNA polymerase III subunit chi [K02339; EC 2.7.7.7]
  EI545_06015: primosomal protein N' [K04066; EC 5.6.2.4]
  EI545_05315: hypothetical protein
